Ethanolamine degradation in Pseudomonas asplenii

Class: Amine and polyamine degradation. Proteins placed by automatic annotation (unreviewed entries).

Member: ethanolamine ammonia-lyase (EC 4.3.1.7). Genes: eutC (PF66_01880, A0A0M9GHT3), eutB (PF66_01879, A0A0M9GIA2), eutC (SAMN05216598_2218, A0A1H1TT65), eutB (SAMN05216598_2219, A0A1H6MJJ4)
  ethanolamine = acetaldehyde + NH4(+) [RHEA:15313]
